Oxidative phosphorylation in Eudyptula minor

Class: Energy metabolism. Proteins placed by automatic annotation (unreviewed entries).

Member: cytochrome-c oxidase (EC 7.1.1.9). Genes: COI (Q2QCH0), Q85U71
  4 Fe(II)-[cytochrome c] + O2 + 8 H(+)(in) = 4 Fe(III)-[cytochrome c] + 2 H2O + 4 H(+)(out) [RHEA:11436]
Other members. Genes: COX6A1 (FQV19_0015017, A0A8J4IVM7), COX5A (FQV19_0014562, A0A8J4IYE2), COX4I1 (FQV19_0012369, A0A8J4IYM2), COX7B (FQV19_0011219, A0A8J4NF59)
